Regulon: Migut.O00286 targets
Species: Mimulus guttatus
Database: PlantRegMap
Method: promoter scan with the factor's binding motif, no further support

Genes with the motif in their promoter (1102):
Migut.A00013, Migut.A00015, Migut.A00016, Migut.A00033, Migut.A00036, Migut.A00037, Migut.A00038, Migut.A00087, Migut.A00088, Migut.A00102, Migut.A00120, Migut.A00155, Migut.A00160, Migut.A00174, Migut.A00200, Migut.A00246, Migut.A00249, Migut.A00252, Migut.A00323, Migut.A00373, Migut.A00399, Migut.A00410, Migut.A00413, Migut.A00414, Migut.A00438,
Migut.A00443, Migut.A00520, Migut.A00531, Migut.A00612, Migut.A00657, Migut.A00731, Migut.A00745, Migut.A00748, Migut.A00779, Migut.A00794, Migut.A00796, Migut.A00798, Migut.A00818, Migut.A00832, Migut.A00920, Migut.A00931, Migut.A00940, Migut.A00990, Migut.A01079, Migut.A01134, Migut.A01199, Migut.A01215, Migut.A01234, Migut.B00011, Migut.B00038,
Migut.B00072, Migut.B00079, Migut.B00087, Migut.B00132, Migut.B00133, Migut.B00165, Migut.B00183, Migut.B00221, Migut.B00223, Migut.B00232, Migut.B00242, Migut.B00271, Migut.B00284, Migut.B00303, Migut.B00339, Migut.B00365, Migut.B00369, Migut.B00376, Migut.B00398, Migut.B00405, Migut.B00422, Migut.B00432, Migut.B00470, Migut.B00492, Migut.B00503,
Migut.B00518, Migut.B00521, Migut.B00546, Migut.B00551, Migut.B00561, Migut.B00562, Migut.B00571, Migut.B00574, Migut.B00581, Migut.B00582, Migut.B00793, Migut.B00800, Migut.B00824, Migut.B00830, Migut.B00837, Migut.B00852, Migut.B00870, Migut.B00886, Migut.B00938, Migut.B00968, Migut.B01094, Migut.B01113, Migut.B01119, Migut.B01202, Migut.B01215,
Migut.B01218, Migut.B01219, Migut.B01320, Migut.B01333, Migut.B01432, Migut.B01442, Migut.B01447, Migut.B01452, Migut.B01496, Migut.B01571, Migut.B01585, Migut.B01659, Migut.B01689, Migut.B01693, Migut.B01755, Migut.B01756, Migut.B01759, Migut.B01769, Migut.B01794, Migut.B01805, Migut.B01879, Migut.C00013, Migut.C00056, Migut.C00214, Migut.C00237,
Migut.C00306, Migut.C00333, Migut.C00378, Migut.C00402, Migut.C00442, Migut.C00462, Migut.C00483, Migut.C00500, Migut.C00543, Migut.C00546, Migut.C00572, Migut.C00582, Migut.C00610, Migut.C00624, Migut.C00646, Migut.C00651, Migut.C00680, Migut.C00690, Migut.C00713, Migut.C00732, Migut.C00741, Migut.C00773, Migut.C00774, Migut.C00810, Migut.C00825,
Migut.C00843, Migut.C00847, Migut.C00853, Migut.C00903, Migut.C00915, Migut.C00937, Migut.C00978, Migut.C01007, Migut.C01035, Migut.C01039, Migut.C01058, Migut.C01079, Migut.C01184, Migut.C01245, Migut.C01250, Migut.C01291, Migut.C01294, Migut.C01317, Migut.C01338, Migut.C01356, Migut.C01362, Migut.C01375, Migut.C01396, Migut.C01409, Migut.D00019,
Migut.D00082, Migut.D00083, Migut.D00089, Migut.D00132, Migut.D00195, Migut.D00211, Migut.D00233, Migut.D00244, Migut.D00245, Migut.D00249, Migut.D00294, Migut.D00372, Migut.D00377, Migut.D00417, Migut.D00494, Migut.D00559, Migut.D00601, Migut.D00604, Migut.D00609, Migut.D00618, Migut.D00666, Migut.D00669, Migut.D00678, Migut.D00690, Migut.D00707,
Migut.D00725, Migut.D00735, Migut.D00736, Migut.D00755, Migut.D00757, Migut.D00758, Migut.D00779, Migut.D00788, Migut.D00825, Migut.D00857, Migut.D00874, Migut.D00910, Migut.D00918, Migut.D00980, Migut.D00990, Migut.D01038, Migut.D01117, Migut.D01127, Migut.D01158, Migut.D01164, Migut.D01178, Migut.D01202, Migut.D01229, Migut.D01243, Migut.D01271,
Migut.D01287, Migut.D01293, Migut.D01442, Migut.D01445, Migut.D01448, Migut.D01547, Migut.D01591, Migut.D01621, Migut.D01718, Migut.D01747, Migut.D01764, Migut.D01804, Migut.D01825, Migut.D01848, Migut.D01904, Migut.D01931, Migut.D02007, Migut.D02087, Migut.D02133, Migut.D02139, Migut.D02167, Migut.D02176, Migut.D02195, Migut.D02196, Migut.D02199,
Migut.D02229, Migut.D02248, Migut.D02257, Migut.D02263, Migut.D02265, Migut.D02272, Migut.D02318, Migut.D02342, Migut.D02360, Migut.D02439, Migut.D02463, Migut.D02465, Migut.D02467, Migut.D02485, Migut.D02518, Migut.D02519, Migut.D02568, Migut.D02586, Migut.D02590, Migut.E00019, Migut.E00047, Migut.E00059, Migut.E00074, Migut.E00137, Migut.E00191,
Migut.E00228, Migut.E00251, Migut.E00284, Migut.E00326, Migut.E00340, Migut.E00401, Migut.E00422, Migut.E00463, Migut.E00469, Migut.E00501, Migut.E00544, Migut.E00586, Migut.E00588, Migut.E00656, Migut.E00683, Migut.E00708, Migut.E00723, Migut.E00736, Migut.E00749, Migut.E00811, Migut.E00855, Migut.E00898, Migut.E00901, Migut.E00966, Migut.E00968,
Migut.E00989, Migut.E01020, Migut.E01057, Migut.E01070, Migut.E01136, Migut.E01187, Migut.E01195, Migut.E01222, Migut.E01264, Migut.E01316, Migut.E01404, Migut.E01448, Migut.E01510, Migut.E01514, Migut.E01538, Migut.E01569, Migut.E01587, Migut.E01693, Migut.E01792, Migut.E01816, Migut.F00040, Migut.F00057, Migut.F00068, Migut.F00071, Migut.F00096,
Migut.F00136, Migut.F00144, Migut.F00169, Migut.F00175, Migut.F00194, Migut.F00195, Migut.F00206, Migut.F00228, Migut.F00241, Migut.F00342, Migut.F00346, Migut.F00347, Migut.F00362, Migut.F00366, Migut.F00378, Migut.F00382, Migut.F00389, Migut.F00401, Migut.F00411, Migut.F00420, Migut.F00446, Migut.F00450, Migut.F00458, Migut.F00548, Migut.F00549,
Migut.F00566, Migut.F00591, Migut.F00606, Migut.F00607, Migut.F00609, Migut.F00611, Migut.F00630, Migut.F00682, Migut.F00690, Migut.F00691, Migut.F00708, Migut.F00718, Migut.F00751, Migut.F00863, Migut.F00881, Migut.F00883, Migut.F00897, Migut.F00898, Migut.F00899, Migut.F00911, Migut.F00935, Migut.F00966, Migut.F00999, Migut.F01015, Migut.F01042,
Migut.F01055, Migut.F01072, Migut.F01094, Migut.F01158, Migut.F01174, Migut.F01187, Migut.F01259, Migut.F01305, Migut.F01390, Migut.F01391, Migut.F01400, Migut.F01427, Migut.F01465, Migut.F01477, Migut.F01534, Migut.F01568, Migut.F01623, Migut.F01644, Migut.F01646, Migut.F01687, Migut.F01704, Migut.F01760, Migut.F01774, Migut.F01783, Migut.F01809,
Migut.F01843, Migut.F01844, Migut.F01862, Migut.F01865, Migut.F01871, Migut.F01901, Migut.F01919, Migut.F01965, Migut.F02008, Migut.F02022, Migut.F02029, Migut.F02036, Migut.F02060, Migut.F02067, Migut.F02078, Migut.F02079, Migut.F02084, Migut.G00023, Migut.G00037, Migut.G00068, Migut.G00072, Migut.G00119, Migut.G00150, Migut.G00151, Migut.G00240,
Migut.G00261, Migut.G00287, Migut.G00291, Migut.G00305, Migut.G00357, Migut.G00359, Migut.G00361, Migut.G00371, Migut.G00387, Migut.G00421, Migut.G00459, Migut.G00466, Migut.G00497, Migut.G00544, Migut.G00545, Migut.G00628, Migut.G00726, Migut.G00728, Migut.G00730, Migut.G00778, Migut.G00796, Migut.G00797, Migut.G00885, Migut.G00890, Migut.G00932,
Migut.G00965, Migut.G00975, Migut.G00976, Migut.G00977, Migut.G00978, Migut.G00979, Migut.G00981, Migut.G00982, Migut.G00983, Migut.G00991, Migut.G01062, Migut.G01098, Migut.G01125, Migut.G01148, Migut.G01203, Migut.G01341, Migut.H00001, Migut.H00041, Migut.H00059, Migut.H00069, Migut.H00078, Migut.H00146, Migut.H00265, Migut.H00287, Migut.H00308,
Migut.H00377, Migut.H00385, Migut.H00402, Migut.H00403, Migut.H00430, Migut.H00431, Migut.H00459, Migut.H00482, Migut.H00486, Migut.H00504, Migut.H00508, Migut.H00520, Migut.H00566, Migut.H00570, Migut.H00571, Migut.H00573, Migut.H00636, Migut.H00654, Migut.H00660, Migut.H00668, Migut.H00677, Migut.H00695, Migut.H00701, Migut.H00761, Migut.H00779,
Migut.H00780, Migut.H00789, Migut.H00792, Migut.H00826, Migut.H00914, Migut.H00917, Migut.H00923, Migut.H00938, Migut.H00987, Migut.H01044, Migut.H01065, Migut.H01073, Migut.H01091, Migut.H01131, Migut.H01154, Migut.H01218, Migut.H01224, Migut.H01262, Migut.H01269, Migut.H01288, Migut.H01299, Migut.H01324, Migut.H01365, Migut.H01367, Migut.H01387,
Migut.H01414, Migut.H01429, Migut.H01440, Migut.H01454, Migut.H01463, Migut.H01468, Migut.H01482, Migut.H01486, Migut.H01598, Migut.H01616, Migut.H01619, Migut.H01628, Migut.H01664, Migut.H01684, Migut.H01685, Migut.H01708, Migut.H01718, Migut.H01725, Migut.H01735, Migut.H01747, Migut.H01751, Migut.H01786, Migut.H01803, Migut.H01804, Migut.H01814,
Migut.H01825, Migut.H01829, Migut.H01859, Migut.H01879, Migut.H01897, Migut.H01914, Migut.H01921, Migut.H01925, Migut.H01934, Migut.H01938, Migut.H01969, Migut.H02064, Migut.H02091, Migut.H02118, Migut.H02179, Migut.H02235, Migut.H02239, Migut.H02244, Migut.H02263, Migut.H02281, Migut.H02351, Migut.H02370, Migut.H02384, Migut.H02415, Migut.H02451,
Migut.H02480, Migut.H02502, Migut.H02517, Migut.H02559, Migut.I00020, Migut.I00048, Migut.I00050, Migut.I00077, Migut.I00080, Migut.I00088, Migut.I00123, Migut.I00178, Migut.I00198, Migut.I00211, Migut.I00236, Migut.I00240, Migut.I00242, Migut.I00250, Migut.I00298, Migut.I00399, Migut.I00447, Migut.I00477, Migut.I00503, Migut.I00547, Migut.I00566,
Migut.I00697, Migut.I00738, Migut.I00760, Migut.I00798, Migut.I00870, Migut.I00875, Migut.I00884, Migut.I00889, Migut.I00947, Migut.I00948, Migut.I00994, Migut.I00995, Migut.I01021, Migut.I01027, Migut.I01104, Migut.I01121, Migut.I01181, Migut.I01203, Migut.J00012, Migut.J00032, Migut.J00033, Migut.J00062, Migut.J00082, Migut.J00084, Migut.J00121,
Migut.J00136, Migut.J00182, Migut.J00184, Migut.J00233, Migut.J00246, Migut.J00250, Migut.J00253, Migut.J00255, Migut.J00256, Migut.J00260, Migut.J00262, Migut.J00292, Migut.J00312, Migut.J00315, Migut.J00359, Migut.J00378, Migut.J00385, Migut.J00389, Migut.J00447, Migut.J00459, Migut.J00521, Migut.J00610, Migut.J00612, Migut.J00616, Migut.J00618,
Migut.J00647, Migut.J00664, Migut.J00682, Migut.J00727, Migut.J00728, Migut.J00755, Migut.J00768, Migut.J00809, Migut.J00822, Migut.J00824, Migut.J00853, Migut.J00856, Migut.J00890, Migut.J00916, Migut.J00923, Migut.J00924, Migut.J00928, Migut.J00955, Migut.J00975, Migut.J00998, Migut.J01006, Migut.J01020, Migut.J01086, Migut.J01095, Migut.J01164,
Migut.J01171, Migut.J01181, Migut.J01237, Migut.J01243, Migut.J01288, Migut.J01320, Migut.J01357, Migut.J01382, Migut.J01432, Migut.J01443, Migut.J01447, Migut.J01542, Migut.J01583, Migut.J01628, Migut.J01672, Migut.J01728, Migut.J01740, Migut.J01750, Migut.J01826, Migut.J01830, Migut.K00010, Migut.K00035, Migut.K00054, Migut.K00089, Migut.K00114,
Migut.K00197, Migut.K00224, Migut.K00243, Migut.K00247, Migut.K00262, Migut.K00327, Migut.K00332, Migut.K00369, Migut.K00382, Migut.K00409, Migut.K00449, Migut.K00492, Migut.K00493, Migut.K00517, Migut.K00557, Migut.K00577, Migut.K00588, Migut.K00591, Migut.K00596, Migut.K00601, Migut.K00639, Migut.K00653, Migut.K00665, Migut.K00716, Migut.K00718,
Migut.K00766, Migut.K00816, Migut.K00835, Migut.K00905, Migut.K00908, Migut.K00929, Migut.K00947, Migut.K00976, Migut.K00990, Migut.K01113, Migut.K01152, Migut.K01161, Migut.K01245, Migut.K01247, Migut.K01311, Migut.K01320, Migut.K01345, Migut.K01367, Migut.K01377, Migut.K01381, Migut.K01398, Migut.K01431, Migut.K01438, Migut.K01456, Migut.K01471,
Migut.K01479, Migut.K01505, Migut.K01509, Migut.K01510, Migut.L00017, Migut.L00032, Migut.L00035, Migut.L00048, Migut.L00049, Migut.L00065, Migut.L00071, Migut.L00106, Migut.L00109, Migut.L00167, Migut.L00188, Migut.L00190, Migut.L00198, Migut.L00217, Migut.L00238, Migut.L00319, Migut.L00330, Migut.L00418, Migut.L00466, Migut.L00476, Migut.L00546,
Migut.L00620, Migut.L00653, Migut.L00669, Migut.L00682, Migut.L00724, Migut.L00739, Migut.L00924, Migut.L01029, Migut.L01064, Migut.L01095, Migut.L01134, Migut.L01141, Migut.L01183, Migut.L01184, Migut.L01186, Migut.L01298, Migut.L01317, Migut.L01325, Migut.L01354, Migut.L01381, Migut.L01387, Migut.L01433, Migut.L01449, Migut.L01470, Migut.L01524,
Migut.L01526, Migut.L01529, Migut.L01530, Migut.L01588, Migut.L01625, Migut.L01635, Migut.L01643, Migut.L01693, Migut.L01709, Migut.L01781, Migut.L01800, Migut.L01826, Migut.L01848, Migut.L01878, Migut.L01886, Migut.L01908, Migut.L01958, Migut.L01960, Migut.L01965, Migut.L01977, Migut.L01983, Migut.L01989, Migut.L02012, Migut.L02032, Migut.L02036,
Migut.L02048, Migut.L02049, Migut.L02051, Migut.M00029, Migut.M00064, Migut.M00105, Migut.M00125, Migut.M00127, Migut.M00143, Migut.M00159, Migut.M00160, Migut.M00196, Migut.M00233, Migut.M00243, Migut.M00255, Migut.M00293, Migut.M00298, Migut.M00338, Migut.M00351, Migut.M00360, Migut.M00400, Migut.M00449, Migut.M00454, Migut.M00498, Migut.M00499,
Migut.M00504, Migut.M00548, Migut.M00558, Migut.M00628, Migut.M00684, Migut.M00771, Migut.M00869, Migut.M00880, Migut.M00894, Migut.M00895, Migut.M00915, Migut.M00922, Migut.M00946, Migut.M00972, Migut.M00997, Migut.M01054, Migut.M01105, Migut.M01122, Migut.M01137, Migut.M01139, Migut.M01150, Migut.M01170, Migut.M01172, Migut.M01228, Migut.M01235,
Migut.M01269, Migut.M01294, Migut.M01327, Migut.M01335, Migut.M01336, Migut.M01342, Migut.M01381, Migut.M01392, Migut.M01410, Migut.M01414, Migut.M01429, Migut.M01439, Migut.M01460, Migut.M01468, Migut.M01497, Migut.M01507, Migut.M01518, Migut.M01553, Migut.M01554, Migut.M01597, Migut.M01600, Migut.M01604, Migut.M01615, Migut.M01630, Migut.M01631,
Migut.M01652, Migut.M01683, Migut.M01706, Migut.M01755, Migut.M01758, Migut.M01794, Migut.M01868, Migut.M01883, Migut.M01912, Migut.M01933, Migut.M01942, Migut.M01949, Migut.M01970, Migut.M02002, Migut.M02005, Migut.N00004, Migut.N00058, Migut.N00074, Migut.N00154, Migut.N00157, Migut.N00167, Migut.N00190, Migut.N00215, Migut.N00393, Migut.N00402,
Migut.N00434, Migut.N00465, Migut.N00468, Migut.N00506, Migut.N00514, Migut.N00561, Migut.N00600, Migut.N00601, Migut.N00607, Migut.N00682, Migut.N00702, Migut.N00721, Migut.N00763, Migut.N00800, Migut.N00803, Migut.N00809, Migut.N00812, Migut.N00821, Migut.N00851, Migut.N00853, Migut.N00914, Migut.N00920, Migut.N00939, Migut.N00943, Migut.N00976,
Migut.N00979, Migut.N00986, Migut.N01005, Migut.N01050, Migut.N01070, Migut.N01071, Migut.N01109, Migut.N01145, Migut.N01178, Migut.N01183, Migut.N01186, Migut.N01187, Migut.N01197, Migut.N01244, Migut.N01246, Migut.N01249, Migut.N01308, Migut.N01330, Migut.N01331, Migut.N01333, Migut.N01354, Migut.N01357, Migut.N01365, Migut.N01396, Migut.N01405,
Migut.N01408, Migut.N01442, Migut.N01443, Migut.N01444, Migut.N01500, Migut.N01518, Migut.N01566, Migut.N01583, Migut.N01598, Migut.N01641, Migut.N01654, Migut.N01685, Migut.N01696, Migut.N01790, Migut.N01796, Migut.N01803, Migut.N01813, Migut.N01830, Migut.N01835, Migut.N01843, Migut.N01844, Migut.N01876, Migut.N01972, Migut.N01985, Migut.N02007,
Migut.N02031, Migut.N02041, Migut.N02108, Migut.N02126, Migut.N02128, Migut.N02166, Migut.N02182, Migut.N02189, Migut.N02222, Migut.N02240, Migut.N02280, Migut.N02298, Migut.N02317, Migut.N02320, Migut.N02359, Migut.N02448, Migut.N02489, Migut.N02533, Migut.N02544, Migut.N02556, Migut.N02578, Migut.N02581, Migut.N02583, Migut.N02591, Migut.N02610,
Migut.N02629, Migut.N02638, Migut.N02663, Migut.N02667, Migut.N02679, Migut.N02681, Migut.N02698, Migut.N02763, Migut.N02764, Migut.N02811, Migut.N02818, Migut.N02834, Migut.N02862, Migut.N02910, Migut.N02966, Migut.N02977, Migut.N03052, Migut.N03081, Migut.N03102, Migut.N03116, Migut.N03137, Migut.N03151, Migut.N03166, Migut.N03191, Migut.N03193,
Migut.N03206, Migut.N03212, Migut.N03224, Migut.N03247, Migut.N03269, Migut.N03272, Migut.N03287, Migut.N03296, Migut.N03302, Migut.N03303, Migut.N03335, Migut.N03343, Migut.O00113, Migut.O00156, Migut.O00196, Migut.O00208, Migut.O00217, Migut.O00236, Migut.O00300, Migut.O00301, Migut.O00336, Migut.O00365, Migut.O00366, Migut.O00393, Migut.O00395,
Migut.O00441, Migut.O00449, Migut.O00455, Migut.O00473, Migut.O00487, Migut.O00504, Migut.O00515, Migut.O00542, Migut.O00577, Migut.O00651, Migut.O00663, Migut.O00667, Migut.O00685, Migut.O00712, Migut.O00720, Migut.O00722, Migut.O00727, Migut.O00785, Migut.O00798, Migut.O00820, Migut.O00824, Migut.O00825, Migut.O00888, Migut.O00901, Migut.O00915,
Migut.O00941, Migut.O00963
